Cell Envelope Biosynthesis in Algoriphagus marincola DSM 16067
Subsystem of EMBL GEMs Algoriphagus marincola DSM 16067, a genome-scale metabolic model of Algoriphagus marincola DSM 16067. It holds 119 reactions and 34 genes.
The model file names no subsystems; reactions are grouped by the subsystem or pathway that their identifiers have in BiGG, VMH, KEGG or MetaCyc, so a group may be only a fragment of its pathway.

1. 3-oxoacyl-[acyl-carrier-protein] reductase (n-C4:0) (3OAR40), EC 1.1.1.100
   Acetoacetyl-ACP + H+ + Nicotinamide adenine dinucleotide phosphate - reduced <-> (3R)-3-Hydroxyacyl-[acyl-carrier protein] + Nicotinamide adenine dinucleotide phosphate  (cytosol)
   Genes: WP_026944801.1 or WP_026945577.1

2. 3-hydroxyacyl-[acyl-carrier-protein] dehydratase (n-C4:0) (3HAD40), EC 4.2.1.58
   (3R)-3-Hydroxyacyl-[acyl-carrier protein] -> But-2-enoyl-[acyl-carrier protein] + H2O  (cytosol)

3. Enoyl-[acyl-carrier-protein] reductase (NADH) (n-C4:0) (EAR40x), EC 2.3.1.-
   But-2-enoyl-[acyl-carrier protein] + H+ + Nicotinamide adenine dinucleotide - reduced -> Butyryl-ACP (n-C4:0ACP) + Nicotinamide adenine dinucleotide  (cytosol)
   Genes: WP_026945239.1

4. 3-oxoacyl-[acyl-carrier-protein] synthase (n-C6:0) (3OAS60), EC 2.3.1.86
   Butyryl-ACP (n-C4:0ACP) + H+ + Malonyl-[acyl-carrier protein] -> 3-Oxohexanoyl-[acyl-carrier protein] + Acyl carrier protein + CO2  (cytosol)
   Genes: WP_026945909.1 or WP_026945942.1

5. 3-oxoacyl-[acyl-carrier-protein] reductase (n-C6:0) (3OAR60), EC 2.3.1.86
   3-Oxohexanoyl-[acyl-carrier protein] + H+ + Nicotinamide adenine dinucleotide phosphate - reduced <-> (R)-3-Hydroxyhexanoyl-[acyl-carrier protein] + Nicotinamide adenine dinucleotide phosphate  (cytosol)
   Genes: WP_026944801.1 or WP_026945577.1

6. 3-hydroxyacyl-[acyl-carrier-protein] dehydratase (n-C6:0) (3HAD60), EC 4.2.1.59
   (R)-3-Hydroxyhexanoyl-[acyl-carrier protein] -> H2O + Trans-Hex-2-enoyl-[acyl-carrier protein]  (cytosol)

7. Enoyl-[acyl-carrier-protein] reductase (NADH) (n-C6:0) (EAR60x), EC 2.3.1.-
   H+ + Nicotinamide adenine dinucleotide - reduced + Trans-Hex-2-enoyl-[acyl-carrier protein] -> Hexanoyl-ACP (n-C6:0ACP) + Nicotinamide adenine dinucleotide  (cytosol)
   Genes: WP_026945239.1

8. 3-oxoacyl-[acyl-carrier-protein] synthase (n-C8:0) (3OAS80), EC 2.3.1.86
   H+ + Hexanoyl-ACP (n-C6:0ACP) + Malonyl-[acyl-carrier protein] -> 3-Oxooctanoyl-[acyl-carrier protein] + Acyl carrier protein + CO2  (cytosol)
   Genes: WP_026945909.1 or WP_026945942.1

9. 3-oxoacyl-[acyl-carrier-protein] reductase (n-C8:0) (3OAR80), EC 2.3.1.86
   3-Oxooctanoyl-[acyl-carrier protein] + H+ + Nicotinamide adenine dinucleotide phosphate - reduced <-> (R)-3-Hydroxyoctanoyl-[acyl-carrier protein] + Nicotinamide adenine dinucleotide phosphate  (cytosol)
   Genes: WP_026944801.1 or WP_026945577.1

10. 3-hydroxyacyl-[acyl-carrier-protein] dehydratase (n-C8:0) (3HAD80), EC 4.2.1.59
   (R)-3-Hydroxyoctanoyl-[acyl-carrier protein] -> H2O + Trans-Oct-2-enoyl-[acyl-carrier protein]  (cytosol)

11. Enoyl-[acyl-carrier-protein] reductase (NADH) (n-C8:0) (EAR80x), EC 2.3.1.-
   H+ + Nicotinamide adenine dinucleotide - reduced + Trans-Oct-2-enoyl-[acyl-carrier protein] -> Nicotinamide adenine dinucleotide + Octanoyl-ACP (n-C8:0ACP)  (cytosol)
   Genes: WP_026945239.1

12. 3-oxoacyl-[acyl-carrier-protein] synthase (n-C10:0) (3OAS100), EC 2.3.1.86
   H+ + Malonyl-[acyl-carrier protein] + Octanoyl-ACP (n-C8:0ACP) -> 3-Oxodecanoyl-[acyl-carrier protein] + Acyl carrier protein + CO2  (cytosol)
   Genes: WP_026945909.1 or WP_026945942.1

13. 3-oxoacyl-[acyl-carrier-protein] reductase (n-C10:0) (3OAR100), EC 2.3.1.86
   3-Oxodecanoyl-[acyl-carrier protein] + H+ + Nicotinamide adenine dinucleotide phosphate - reduced <-> (R)-3-Hydroxydecanoyl-[acyl-carrier protein] + Nicotinamide adenine dinucleotide phosphate  (cytosol)
   Genes: WP_026944801.1 or WP_026945577.1

14. 3-hydroxyacyl-[acyl-carrier-protein] dehydratase (n-C10:0) (3HAD100), EC 4.2.1.59
   (R)-3-Hydroxydecanoyl-[acyl-carrier protein] -> H2O + Trans-Dec-2-enoyl-[acyl-carrier protein]  (cytosol)

15. Enoyl-[acyl-carrier-protein] reductase (NADH) (n-C10:0) (EAR100x), EC 2.3.1.-
   H+ + Nicotinamide adenine dinucleotide - reduced + Trans-Dec-2-enoyl-[acyl-carrier protein] -> Decanoyl-ACP (n-C10:0ACP) + Nicotinamide adenine dinucleotide  (cytosol)
   Genes: WP_026945239.1

16. 3-oxoacyl-[acyl-carrier-protein] synthase (n-C12:0) (3OAS120), EC 2.3.1.86
   Decanoyl-ACP (n-C10:0ACP) + H+ + Malonyl-[acyl-carrier protein] -> 3-Oxododecanoyl-[acyl-carrier protein] + Acyl carrier protein + CO2  (cytosol)
   Genes: WP_026945909.1 or WP_026945942.1

17. 3-oxoacyl-[acyl-carrier-protein] reductase (n-C12:0) (3OAR120), EC 2.3.1.86
   3-Oxododecanoyl-[acyl-carrier protein] + H+ + Nicotinamide adenine dinucleotide phosphate - reduced <-> (R)-3-Hydroxydodecanoyl-[acyl-carrier protein] + Nicotinamide adenine dinucleotide phosphate  (cytosol)
   Genes: WP_026944801.1 or WP_026945577.1

18. 3-hydroxyacyl-[acyl-carrier-protein] dehydratase (n-C12:0) (3HAD120), EC 4.2.1.59
   (R)-3-Hydroxydodecanoyl-[acyl-carrier protein] -> H2O + Trans-Dodec-2-enoyl-[acyl-carrier protein]  (cytosol)

19. Enoyl-[acyl-carrier-protein] reductase (NADH) (n-C12:0) (EAR120x), EC 2.3.1.-
   H+ + Nicotinamide adenine dinucleotide - reduced + Trans-Dodec-2-enoyl-[acyl-carrier protein] -> Dodecanoyl-ACP (n-C12:0ACP) + Nicotinamide adenine dinucleotide  (cytosol)
   Genes: WP_026945239.1

20. 3-oxoacyl-[acyl-carrier-protein] synthase (n-C14:0) (3OAS140), EC 2.3.1.86
   Dodecanoyl-ACP (n-C12:0ACP) + H+ + Malonyl-[acyl-carrier protein] -> 3-Oxotetradecanoyl-[acyl-carrier protein] + Acyl carrier protein + CO2  (cytosol)
   Genes: WP_026945909.1 or WP_026945942.1

21. 3-oxoacyl-[acyl-carrier-protein] reductase (n-C14:0) (3OAR140), EC 2.3.1.86
   3-Oxotetradecanoyl-[acyl-carrier protein] + H+ + Nicotinamide adenine dinucleotide phosphate - reduced <-> (R)-3-Hydroxytetradecanoyl-[acyl-carrier protein] + Nicotinamide adenine dinucleotide phosphate  (cytosol)
   Genes: WP_026944801.1 or WP_026945577.1

22. 3-hydroxyacyl-[acyl-carrier-protein] dehydratase (n-C14:0) (3HAD140), EC 4.2.1.59
   (R)-3-Hydroxytetradecanoyl-[acyl-carrier protein] -> H2O + Trans-Tetradec-2-enoyl-[acyl-carrier protein]  (cytosol)

23. Enoyl-[acyl-carrier-protein] reductase (NADH) (n-C14:0) (EAR140x), EC 2.3.1.-
   H+ + Nicotinamide adenine dinucleotide - reduced + Trans-Tetradec-2-enoyl-[acyl-carrier protein] -> Myristoyl-ACP (n-C14:0ACP) + Nicotinamide adenine dinucleotide  (cytosol)
   Genes: WP_026945239.1

24. 3-oxoacyl-[acyl-carrier-protein] synthase (n-C16:0) (3OAS160), EC 2.3.1.86
   H+ + Malonyl-[acyl-carrier protein] + Myristoyl-ACP (n-C14:0ACP) -> 3-Oxohexadecanoyl-[acyl-carrier protein] + Acyl carrier protein + CO2  (cytosol)
   Genes: WP_026945909.1 or WP_026945942.1

25. 3-oxoacyl-[acyl-carrier-protein] reductase (n-C16:0) (3OAR160), EC 2.3.1.86
   3-Oxohexadecanoyl-[acyl-carrier protein] + H+ + Nicotinamide adenine dinucleotide phosphate - reduced <-> R-3-hydroxypalmitoyl-[acyl-carrier protein] + Nicotinamide adenine dinucleotide phosphate  (cytosol)
   Genes: WP_026944801.1 or WP_026945577.1

26. 3-hydroxyacyl-[acyl-carrier-protein] dehydratase (n-C16:0) (3HAD160), EC 4.2.1.59
   R-3-hydroxypalmitoyl-[acyl-carrier protein] -> H2O + Trans-Hexadec-2-enoyl-[acyl-carrier protein]  (cytosol)

27. Enoyl-[acyl-carrier-protein] reductase (NADH) (n-C16:0) (EAR160x), EC 1.3.1.9
   H+ + Nicotinamide adenine dinucleotide - reduced + Trans-Hexadec-2-enoyl-[acyl-carrier protein] -> Nicotinamide adenine dinucleotide + Palmitoyl-ACP (n-C16:0ACP)  (cytosol)
   Genes: WP_026945239.1

28. 3-oxoacyl-[acyl-carrier-protein] synthase (n-C18:0) (3OAS180), EC 2.3.1.41
   H+ + Malonyl-[acyl-carrier protein] + Palmitoyl-ACP (n-C16:0ACP) -> 3-Oxooctadecanoyl-[acyl-carrier protein] + Acyl carrier protein + CO2  (cytosol)
   Genes: WP_026945909.1 or WP_026945942.1

29. 3-oxoacyl-[acyl-carrier-protein] reductase (n-C18:0) (3OAR180), EC 1.1.1.100
   3-Oxooctadecanoyl-[acyl-carrier protein] + H+ + Nicotinamide adenine dinucleotide phosphate - reduced <-> (R)-3-Hydroxyoctadecanoyl-[acyl-carrier protein] + Nicotinamide adenine dinucleotide phosphate  (cytosol)
   Genes: WP_026944801.1 or WP_026945577.1

30. 3-hydroxyacyl-[acyl-carrier-protein] dehydratase (n-C18:0) (3HAD180), EC 4.2.1.61
   (R)-3-Hydroxyoctadecanoyl-[acyl-carrier protein] -> H2O + Trans-octadec-2-enoyl-[acyl-carrier protein]  (cytosol)

31. Enoyl-[acyl-carrier-protein] reductase (NADH) (n-C18:0) (EAR180x), EC 1.3.1.9
   H+ + Nicotinamide adenine dinucleotide - reduced + Trans-octadec-2-enoyl-[acyl-carrier protein] -> Nicotinamide adenine dinucleotide + Octadecanoyl-ACP (n-C18:0ACP)  (cytosol)
   Genes: WP_026945239.1

32. Enoyl-[acyl-carrier-protein] reductase (NADPH) (n-C18:0) (EAR180y), EC 1.3.1.10
   H+ + Nicotinamide adenine dinucleotide phosphate - reduced + Trans-octadec-2-enoyl-[acyl-carrier protein] -> Nicotinamide adenine dinucleotide phosphate + Octadecanoyl-ACP (n-C18:0ACP)  (cytosol)
   Genes: WP_026945239.1

33. Acyl-[acyl-carrier-protein] synthetase (n-C14:0) (AACPS1), EC 6.2.1.20
   Acyl carrier protein + ATP + Tetradecanoate (n-C14:0) -> AMP + Myristoyl-ACP (n-C14:0ACP) + Diphosphate  (cytosol)

34. Fatty-acyl-ACP hydrolase (FA140ACPHi), EC 3.1.2.14
   H2O + Myristoyl-ACP (n-C14:0ACP) -> Acyl carrier protein + H+ + Tetradecanoate (n-C14:0)  (cytosol)
   Genes: WP_026944667.1

35. Acyl-[acyl-carrier-protein] synthetase  (n-C14:1) (AACPS2), EC 6.2.1.20
   Acyl carrier protein + ATP + Tetradecenoate (n-C14:1) -> AMP + Diphosphate + Cis-tetradec-7-enoyl-[acyl-carrier protein] (n-C14:1)  (cytosol)

36. 3-oxoacyl-[acyl-carrier-protein] synthase (n-C16:1) (3OAS161), EC 2.3.1.41
   H+ + Malonyl-[acyl-carrier protein] + Cis-tetradec-7-enoyl-[acyl-carrier protein] (n-C14:1) -> 3-oxo-cis-palm-9-eoyl-[acyl-carrier protein] + Acyl carrier protein + CO2  (cytosol)
   Genes: WP_026945909.1 or WP_026945942.1

37. 3-oxoacyl-[acyl-carrier-protein] reductase (n-C16:1) (3OAR161), EC 1.1.1.100
   3-oxo-cis-palm-9-eoyl-[acyl-carrier protein] + H+ + Nicotinamide adenine dinucleotide phosphate - reduced -> (R)-3-hydroxy-cis-palm-9-eoyl-[acyl-carrier protein] + Nicotinamide adenine dinucleotide phosphate  (cytosol)
   Genes: WP_026944801.1 or WP_026945577.1

38. 3-hydroxyacyl-[acyl-carrier-protein] dehydratase (n-C16:1) (3HAD161), EC 4.2.1.61
   (R)-3-hydroxy-cis-palm-9-eoyl-[acyl-carrier protein] -> H2O + Trans-3-cis-9-palmitoleoyl-[acyl-carrier protein]  (cytosol)

39. Enoyl-[acyl-carrier-protein] reductase (NADH) (n-C16:1) (EAR161x), EC 1.3.1.9
   H+ + Nicotinamide adenine dinucleotide - reduced + Trans-3-cis-9-palmitoleoyl-[acyl-carrier protein] -> Cis-hexadec-9-enoyl-[acyl-carrier protein] (n-C16:1) + Nicotinamide adenine dinucleotide  (cytosol)
   Genes: WP_026945239.1

40. 3-oxoacyl-[acyl-carrier-protein] synthase (n-C18:1) (3OAS181), EC 2.3.1.179
   H+ + Cis-hexadec-9-enoyl-[acyl-carrier protein] (n-C16:1) + Malonyl-[acyl-carrier protein] -> 3-oxo-cis-vacc-11-enoyl-[acyl-carrier protein] + Acyl carrier protein + CO2  (cytosol)
   Genes: WP_026945909.1 or WP_026945942.1

41. 3-oxoacyl-[acyl-carrier-protein] reductase (n-C18:1) (3OAR181), EC 1.1.1.100
   3-oxo-cis-vacc-11-enoyl-[acyl-carrier protein] + H+ + Nicotinamide adenine dinucleotide phosphate - reduced -> (R)-3-hydroxy-cis-vacc-11-enoyl-[acyl-carrier protein] + Nicotinamide adenine dinucleotide phosphate  (cytosol)
   Genes: WP_026944801.1 or WP_026945577.1

42. 3-hydroxyacyl-[acyl-carrier-protein] dehydratase (n-C18:1) (3HAD181), EC 4.2.1.61
   (R)-3-hydroxy-cis-vacc-11-enoyl-[acyl-carrier protein] -> H2O + Trans-3-cis-11-vacceoyl-[acyl-carrier protein]  (cytosol)

43. Enoyl-[acyl-carrier-protein] reductase (NADH) (n-C18:1) (EAR181x), EC 1.3.1.9
   H+ + Nicotinamide adenine dinucleotide - reduced + Trans-3-cis-11-vacceoyl-[acyl-carrier protein] -> Nicotinamide adenine dinucleotide + Cis-octadec-11-enoyl-[acyl-carrier protein] (n-C18:1)  (cytosol)
   Genes: WP_026945239.1

44. Enoyl-[acyl-carrier-protein] reductase (NADPH) (n-C18:1) (EAR181y), EC 1.3.1.10
   H+ + Nicotinamide adenine dinucleotide phosphate - reduced + Trans-3-cis-11-vacceoyl-[acyl-carrier protein] -> Nicotinamide adenine dinucleotide phosphate + Cis-octadec-11-enoyl-[acyl-carrier protein] (n-C18:1)  (cytosol)
   Genes: WP_026945239.1

45. Acyl-[acyl-carrier-protein] synthetase  (n-C16:0) (AACPS3), EC 6.2.1.20
   Acyl carrier protein + ATP + Hexadecanoate (n-C16:0) -> AMP + Palmitoyl-ACP (n-C16:0ACP) + Diphosphate  (cytosol)

46. Fatty-acyl-ACP hydrolase (FA160ACPHi), EC 3.1.2.14
   H2O + Palmitoyl-ACP (n-C16:0ACP) -> Acyl carrier protein + H+ + Hexadecanoate (n-C16:0)  (cytosol)
   Genes: WP_026944667.1

47. Acyl-[acyl-carrier-protein] synthetase  (n-C16:1) (AACPS4)
   Acyl carrier protein + ATP + Hexadecenoate (n-C16:1) -> AMP + Cis-hexadec-9-enoyl-[acyl-carrier protein] (n-C16:1) + Diphosphate  (cytosol)

48. Fatty-acyl-ACP hydrolase (FA161ACPHi), EC 3.1.2.14
   H2O + Cis-hexadec-9-enoyl-[acyl-carrier protein] (n-C16:1) -> Acyl carrier protein + H+ + Hexadecenoate (n-C16:1)  (cytosol)
   Genes: WP_026944667.1

49. Acyl-[acyl-carrier-protein] synthetase  (n-C18:0) (AACPS6), EC 6.2.1.20
   Acyl carrier protein + ATP + Octadecanoate (n-C18:0) -> AMP + Octadecanoyl-ACP (n-C18:0ACP) + Diphosphate  (cytosol)

50. Acyl-[acyl-carrier-protein] synthetase  (n-C12:0) (AACPS7), EC 6.2.1.
   Acyl carrier protein + ATP + Dodecanoate (n-C12:0) -> AMP + Dodecanoyl-ACP (n-C12:0ACP) + Diphosphate  (cytosol)

51. Fatty-acyl-ACP hydrolase (FA120ACPHi), EC 3.1.2.21
   Dodecanoyl-ACP (n-C12:0ACP) + H2O -> Acyl carrier protein + Dodecanoate (n-C12:0) + H+  (cytosol)
   Genes: WP_026944667.1

52. Acyl-[acyl-carrier-protein] synthetase  (n-C10:0) (AACPS8), EC 6.2.1.20
   Acyl carrier protein + ATP + Decanoate (n-C10:0) -> AMP + Decanoyl-ACP (n-C10:0ACP) + Diphosphate  (cytosol)

53. Fatty-acyl-ACP hydrolase (FA100ACPHi), EC 3.1.2.21
   Decanoyl-ACP (n-C10:0ACP) + H2O -> Acyl carrier protein + Decanoate (n-C10:0) + H+  (cytosol)
   Genes: WP_026944667.1

54. Acyl-[acyl-carrier-protein] synthetase  (n-C8:0) (AACPS9), EC 6.2.1.
   Acyl carrier protein + ATP + Octanoate (n-C8:0) -> AMP + Octanoyl-ACP (n-C8:0ACP) + Diphosphate  (cytosol)

55. Fatty-acyl-ACP hydrolase (FA80ACPHi), EC 3.1.2.21
   H2O + Octanoyl-ACP (n-C8:0ACP) -> Acyl carrier protein + H+ + Octanoate (n-C8:0)  (cytosol)
   Genes: WP_026944667.1

56. Enoyl-[acyl-carrier-protein] reductase (NADPH) (n-C16:1) (EAR161y), EC 1.3.1.10
   H+ + Nicotinamide adenine dinucleotide phosphate - reduced + Trans-3-cis-9-palmitoleoyl-[acyl-carrier protein] -> Cis-hexadec-9-enoyl-[acyl-carrier protein] (n-C16:1) + Nicotinamide adenine dinucleotide phosphate  (cytosol)
   Genes: WP_026945239.1

57. Enoyl-[acyl-carrier-protein] reductase (NADPH) (n-C16:0) (EAR160y), EC 1.3.1.10
   H+ + Nicotinamide adenine dinucleotide phosphate - reduced + Trans-Hexadec-2-enoyl-[acyl-carrier protein] -> Nicotinamide adenine dinucleotide phosphate + Palmitoyl-ACP (n-C16:0ACP)  (cytosol)
   Genes: WP_026945239.1

58. Enoyl-[acyl-carrier-protein] reductase (NADPH) (n-C14:0) (EAR140y), EC 2.3.1.86
   H+ + Nicotinamide adenine dinucleotide phosphate - reduced + Trans-Tetradec-2-enoyl-[acyl-carrier protein] -> Myristoyl-ACP (n-C14:0ACP) + Nicotinamide adenine dinucleotide phosphate  (cytosol)
   Genes: WP_026945239.1

59. Enoyl-[acyl-carrier-protein] reductase (NADPH) (n-C12:0) (EAR120y), EC 2.3.1.86
   H+ + Nicotinamide adenine dinucleotide phosphate - reduced + Trans-Dodec-2-enoyl-[acyl-carrier protein] -> Dodecanoyl-ACP (n-C12:0ACP) + Nicotinamide adenine dinucleotide phosphate  (cytosol)
   Genes: WP_026945239.1

60. Enoyl-[acyl-carrier-protein] reductase (NADPH) (n-C10:0) (EAR100y), EC 2.3.1.86
   H+ + Nicotinamide adenine dinucleotide phosphate - reduced + Trans-Dec-2-enoyl-[acyl-carrier protein] -> Decanoyl-ACP (n-C10:0ACP) + Nicotinamide adenine dinucleotide phosphate  (cytosol)
   Genes: WP_026945239.1

61. Trans-2-decenoyl-ACP isomerase (T2DECAI)
   Trans-Dec-2-enoyl-[acyl-carrier protein] <-> Cis-dec-3-enoyl-[acyl-carrier protein] (n-C10:1)  (cytosol)

62. 3-oxoacyl-[acyl-carrier-protein] synthase (n-C12:1) (3OAS121), EC 2.3.1.41
   Cis-dec-3-enoyl-[acyl-carrier protein] (n-C10:1) + H+ + Malonyl-[acyl-carrier protein] -> 3-oxo-cis-dodec-5-enoyl-[acyl-carrier protein] + Acyl carrier protein + CO2  (cytosol)
   Genes: WP_026945909.1 or WP_026945942.1

63. 3-oxoacyl-[acyl-carrier-protein] reductase (n-C12:1) (3OAR121), EC 1.1.1.100
   3-oxo-cis-dodec-5-enoyl-[acyl-carrier protein] + H+ + Nicotinamide adenine dinucleotide phosphate - reduced -> (R)-3-hydroxy-cis-dodec-5-enoyl-[acyl-carrier protein] + Nicotinamide adenine dinucleotide phosphate  (cytosol)
   Genes: WP_026944801.1 or WP_026945577.1

64. 3-hydroxyacyl-[acyl-carrier-protein] dehydratase (n-C12:1) (3HAD121), EC 4.2.1.61
   (R)-3-hydroxy-cis-dodec-5-enoyl-[acyl-carrier protein] -> H2O + Trans-3-cis-5-dodecenoyl-[acyl-carrier protein]  (cytosol)

65. Enoyl-[acyl-carrier-protein] reductase (NADH) (n-C12:1) (EAR121x), EC 1.3.1.9
   H+ + Nicotinamide adenine dinucleotide - reduced + Trans-3-cis-5-dodecenoyl-[acyl-carrier protein] -> Cis-dodec-5-enoyl-[acyl-carrier protein] (n-C12:1) + Nicotinamide adenine dinucleotide  (cytosol)
   Genes: WP_026945239.1

66. 3-oxoacyl-[acyl-carrier-protein] synthase (n-C14:1) (3OAS141), EC 2.3.1.41
   Cis-dodec-5-enoyl-[acyl-carrier protein] (n-C12:1) + H+ + Malonyl-[acyl-carrier protein] -> 3-oxo-cis-myristol-7-eoyl-[acyl-carrier protein] + Acyl carrier protein + CO2  (cytosol)
   Genes: WP_026945909.1 or WP_026945942.1

67. 3-oxoacyl-[acyl-carrier-protein] reductase (n-C14:1) (3OAR141), EC 1.1.1.100
   3-oxo-cis-myristol-7-eoyl-[acyl-carrier protein] + H+ + Nicotinamide adenine dinucleotide phosphate - reduced -> (R)-3-hydroxy-cis-myristol-7-eoyl-[acyl-carrier protein] + Nicotinamide adenine dinucleotide phosphate  (cytosol)
   Genes: WP_026944801.1 or WP_026945577.1

68. 3-hydroxyacyl-[acyl-carrier-protein] dehydratase (n-C14:1) (3HAD141), EC 4.2.1.61
   (R)-3-hydroxy-cis-myristol-7-eoyl-[acyl-carrier protein] -> H2O + Trans-3-cis-7-myristoleoyl-[acyl-carrier protein]  (cytosol)

69. Enoyl-[acyl-carrier-protein] reductase (NADH) (n-C14:1) (EAR141x), EC 1.3.1.9
   H+ + Nicotinamide adenine dinucleotide - reduced + Trans-3-cis-7-myristoleoyl-[acyl-carrier protein] -> Nicotinamide adenine dinucleotide + Cis-tetradec-7-enoyl-[acyl-carrier protein] (n-C14:1)  (cytosol)
   Genes: WP_026945239.1

70. Enoyl-[acyl-carrier-protein] reductase (NADPH) (n-C14:1) (EAR141y), EC 1.3.1.10
   H+ + Nicotinamide adenine dinucleotide phosphate - reduced + Trans-3-cis-7-myristoleoyl-[acyl-carrier protein] -> Nicotinamide adenine dinucleotide phosphate + Cis-tetradec-7-enoyl-[acyl-carrier protein] (n-C14:1)  (cytosol)
   Genes: WP_026945239.1

71. Enoyl-[acyl-carrier-protein] reductase (NADPH) (n-C12:1) (EAR121y), EC 1.3.1.10
   H+ + Nicotinamide adenine dinucleotide phosphate - reduced + Trans-3-cis-5-dodecenoyl-[acyl-carrier protein] -> Cis-dodec-5-enoyl-[acyl-carrier protein] (n-C12:1) + Nicotinamide adenine dinucleotide phosphate  (cytosol)
   Genes: WP_026945239.1

72. Enoyl-[acyl-carrier-protein] reductase (NADPH) (n-C8:0) (EAR80y), EC 2.3.1.86
   H+ + Nicotinamide adenine dinucleotide phosphate - reduced + Trans-Oct-2-enoyl-[acyl-carrier protein] -> Nicotinamide adenine dinucleotide phosphate + Octanoyl-ACP (n-C8:0ACP)  (cytosol)
   Genes: WP_026945239.1

73. Enoyl-[acyl-carrier-protein] reductase (NADPH) (n-C6:0) (EAR60y), EC 2.3.1.86
   H+ + Nicotinamide adenine dinucleotide phosphate - reduced + Trans-Hex-2-enoyl-[acyl-carrier protein] -> Hexanoyl-ACP (n-C6:0ACP) + Nicotinamide adenine dinucleotide phosphate  (cytosol)
   Genes: WP_026945239.1

74. Enoyl-[acyl-carrier-protein] reductase (NADPH) (n-C4:0) (EAR40y), EC 2.3.1.86
   But-2-enoyl-[acyl-carrier protein] + H+ + Nicotinamide adenine dinucleotide phosphate - reduced -> Butyryl-ACP (n-C4:0ACP) + Nicotinamide adenine dinucleotide phosphate  (cytosol)
   Genes: WP_026945239.1

75. D-alanine-D-alanine ligase (reversible) (ALAALAr), EC 6.3.2.4
   2 D-Alanine + ATP <-> ADP + D-Alanyl-D-alanine + H+ + Phosphate  (cytosol)
   Genes: WP_026948015.1

76. UDP-N-acetylmuramoyl-L-alanyl-D-glutamyl-meso-2,6-diaminopimeloyl-D-alanyl-D-alanine synthetase (UGMDDS), EC 6.3.2.10
   D-Alanyl-D-alanine + ATP + UDP-N-acetylmuramoyl-L-alanyl-D-gamma-glutamyl-meso-2,6-diaminopimelate -> ADP + H+ + Phosphate + UDP-N-acetylmuramoyl-L-alanyl-D-glutamyl-meso-2,6-diaminopimeloyl-D-alanyl-D-alanine  (cytosol)
   Genes: WP_026947919.1

77. Phospho-N-acetylmuramoyl-pentapeptide-transferase (meso-2,6-diaminopimelate) (PAPPT3), EC 2.7.8.13
   Undecaprenyl phosphate + UDP-N-acetylmuramoyl-L-alanyl-D-glutamyl-meso-2,6-diaminopimeloyl-D-alanyl-D-alanine -> Undecaprenyl-diphospho-N-acetylmuramoyl-L-alanyl-D-glutamyl-meso-2,6-diaminopimeloyl-D-alanyl-D-alanine + UMP  (cytosol)
   Genes: WP_026947680.1

78. UDP-N-acetylglucosamine-N-acetylmuramyl-(pentapeptide)pyrophosphoryl-undecaprenol N-acetylglucosamine transferase (UAGPT3), EC 2.4.1.227
   UDP-N-acetyl-D-glucosamine + Undecaprenyl-diphospho-N-acetylmuramoyl-L-alanyl-D-glutamyl-meso-2,6-diaminopimeloyl-D-alanyl-D-alanine -> H+ + Undecaprenyl-diphospho-N-acetylmuramoyl-(N-acetylglucosamine)-L-ala-D-glu-meso-2,6-diaminopimeloyl-D-ala-D-ala + UDP  (cytosol)
   Genes: WP_026947683.1

79. Fatty-acid-CoA ligase (decanoate transport via vectoral Co-A coupling) (FACOAL100t2pp)
   ATP [cytosol] + Coenzyme A [cytosol] + Decanoate (n-C10:0) [periplasm] + H+ [periplasm] -> AMP [cytosol] + Decanoyl-CoA (n-C10:0CoA) [cytosol] + H+ [cytosol] + Diphosphate [cytosol]
   Genes: WP_026946208.1 or WP_026946627.1

80. Fatty-acid-CoA ligase (dodecanoate transport via vectoral Co-A coupling) (FACOAL120t2pp)
   ATP [cytosol] + Coenzyme A [cytosol] + Dodecanoate (n-C12:0) [periplasm] + H+ [periplasm] -> AMP [cytosol] + Dodecanoyl-CoA (n-C12:0CoA) [cytosol] + H+ [cytosol] + Diphosphate [cytosol]
   Genes: WP_026946208.1 or WP_026946627.1

81. Fatty-acid-CoA ligase (tetradecanoate transport via vectoral Co-A coupling) (FACOAL140t2pp)
   ATP [cytosol] + Coenzyme A [cytosol] + H+ [periplasm] + Tetradecanoate (n-C14:0) [periplasm] -> AMP [cytosol] + H+ [cytosol] + Diphosphate [cytosol] + Tetradecanoyl-CoA (n-C14:0CoA) [cytosol]
   Genes: WP_026946208.1 or WP_026946627.1

82. Fatty-acid-CoA thioesterase (tetradecanoate) (FACOAE140), EC 3.1.2.2
   H2O + Tetradecanoyl-CoA (n-C14:0CoA) -> Coenzyme A + H+ + Tetradecanoate (n-C14:0)  (cytosol)
   Genes: WP_026946499.1

83. Fatty-acid-CoA ligase (tetradecenoate transport via vectoral Co-A coupling) (FACOAL141t2pp)
   ATP [cytosol] + Coenzyme A [cytosol] + H+ [periplasm] + Tetradecenoate (n-C14:1) [periplasm] -> AMP [cytosol] + H+ [cytosol] + Diphosphate [cytosol] + Tetradecenoyl-CoA (n-C14:1CoA) [cytosol]
   Genes: WP_026946208.1 or WP_026946627.1

84. Fatty-acid-CoA thioesterase (tetradecenoate) (FACOAE141)
   H2O + Tetradecenoyl-CoA (n-C14:1CoA) -> Coenzyme A + H+ + Tetradecenoate (n-C14:1)  (cytosol)

85. Fatty-acid-CoA ligase (hexadecanoate transport via vectoral Co-A coupling) (FACOAL160t2pp)
   ATP [cytosol] + Coenzyme A [cytosol] + H+ [periplasm] + Hexadecanoate (n-C16:0) [periplasm] -> AMP [cytosol] + H+ [cytosol] + Palmitoyl-CoA (n-C16:0CoA) [cytosol] + Diphosphate [cytosol]
   Genes: WP_026946208.1 or WP_026946627.1

86. Fatty-acid-CoA thioesterase (hexadecanoate) (FACOAE160), EC 3.1.2.22
   H2O + Palmitoyl-CoA (n-C16:0CoA) -> Coenzyme A + H+ + Hexadecanoate (n-C16:0)  (cytosol)
   Genes: WP_026946499.1

87. Fatty-acid-CoA ligase (hexadecenoate transport via vectoral Co-A coupling) (FACOAL161t2pp)
   ATP [cytosol] + Coenzyme A [cytosol] + H+ [periplasm] + Hexadecenoate (n-C16:1) [periplasm] -> AMP [cytosol] + H+ [cytosol] + Hexadecenoyl-CoA (n-C16:1CoA) [cytosol] + Diphosphate [cytosol]
   Genes: WP_026946208.1 or WP_026946627.1

88. Fatty-acid-CoA thioesterase (hexadecenoate) (FACOAE161)
   H2O + Hexadecenoyl-CoA (n-C16:1CoA) -> Coenzyme A + H+ + Hexadecenoate (n-C16:1)  (cytosol)
   Genes: WP_026946499.1

89. Fatty-acid-CoA ligase (octadecanoate transport via vectoral Co-A coupling) (FACOAL180t2pp)
   ATP [cytosol] + Coenzyme A [cytosol] + H+ [periplasm] + Octadecanoate (n-C18:0) [periplasm] -> AMP [cytosol] + H+ [cytosol] + Diphosphate [cytosol] + Stearoyl-CoA (n-C18:0CoA) [cytosol]
   Genes: WP_026946208.1 or WP_026946627.1

90. Fatty-acid-CoA thioesterase (octadecanoate) (FACOAE180), EC 3.1.2.2
   H2O + Stearoyl-CoA (n-C18:0CoA) -> Coenzyme A + H+ + Octadecanoate (n-C18:0)  (cytosol)

91. Fatty-acid-CoA ligase (octadecenoate transport via vectoral Co-A coupling) (FACOAL181t2pp)
   ATP [cytosol] + Coenzyme A [cytosol] + H+ [periplasm] + Octadecenoate (n-C18:1) [periplasm] -> AMP [cytosol] + H+ [cytosol] + Octadecenoyl-CoA (n-C18:1CoA) [cytosol] + Diphosphate [cytosol]
   Genes: WP_026946208.1 or WP_026946627.1

92. Fatty-acid-CoA thioesterase (octadecenoate) (FACOAE181)
   H2O + Octadecenoyl-CoA (n-C18:1CoA) -> Coenzyme A + H+ + Octadecenoate (n-C18:1)  (cytosol)

93. Fatty-acid-CoA ligase (hexanoate transport via vectoral Co-A coupling) (FACOAL60t2pp)
   ATP [cytosol] + Coenzyme A [cytosol] + H+ [periplasm] + Hexanoate (n-C6:0) [periplasm] -> AMP [cytosol] + H+ [cytosol] + Hexanoyl-CoA (n-C6:0CoA) [cytosol] + Diphosphate [cytosol]
   Genes: WP_026946208.1 or WP_026946627.1

94. Fatty-acid-CoA ligase (octanoate transport via vectoral Co-A coupling) (FACOAL80t2pp)
   ATP [cytosol] + Coenzyme A [cytosol] + H+ [periplasm] + Octanoate (n-C8:0) [periplasm] -> AMP [cytosol] + H+ [cytosol] + Octanoyl-CoA (n-C8:0CoA) [cytosol] + Diphosphate [cytosol]
   Genes: WP_026946208.1 or WP_026946627.1

95. Glucosamine-1-phosphate N-acetyltransferase (G1PACT), EC 2.3.1.157
   Acetyl-CoA + D-Glucosamine 1-phosphate -> N-Acetyl-D-glucosamine 1-phosphate + Coenzyme A + H+  (cytosol)
   Genes: WP_026945876.1

96. UDP-N-acetylglucosamine diphosphorylase (UAGDP), EC 2.7.7.23
   N-Acetyl-D-glucosamine 1-phosphate + H+ + UTP -> Diphosphate + UDP-N-acetyl-D-glucosamine  (cytosol)
   Genes: WP_026945876.1

97. UDP-N-acetylglucosamine 1-carboxyvinyltransferase (UAGCVT), EC 2.5.1.7
   Phosphoenolpyruvate + UDP-N-acetyl-D-glucosamine -> Phosphate + UDP-N-acetyl-3-O-(1-carboxyvinyl)-D-glucosamine  (cytosol)
   Genes: WP_026947856.1

98. UDP-N-acetylenolpyruvoylglucosamine reductase (UAPGR), EC 1.3.1.98
   H+ + Nicotinamide adenine dinucleotide phosphate - reduced + UDP-N-acetyl-3-O-(1-carboxyvinyl)-D-glucosamine -> Nicotinamide adenine dinucleotide phosphate + UDP-N-acetylmuramate  (cytosol)
   Genes: WP_026945718.1

99. UDP-N-acetylmuramoyl-L-alanine synthetase (UAMAS), EC 6.3.2.8
   L-Alanine + ATP + UDP-N-acetylmuramate -> ADP + H+ + Phosphate + UDP-N-acetylmuramoyl-L-alanine  (cytosol)
   Genes: WP_026947684.1

100. UDP-N-acetylmuramoyl-L-alanyl-D-glutamate synthetase (UAMAGS), EC 6.3.2.9
   ATP + D-Glutamate + UDP-N-acetylmuramoyl-L-alanine -> ADP + H+ + Phosphate + UDP-N-acetylmuramoyl-L-alanyl-D-glutamate  (cytosol)
   Genes: WP_026947681.1

101. UDP-N-acetylmuramoyl-L-alanyl-D-glutamyl-meso-2,6-diaminopimelate synthetase (UAAGDS), EC 6.3.2.13
   Meso-2,6-Diaminoheptanedioate + ATP + UDP-N-acetylmuramoyl-L-alanyl-D-glutamate -> ADP + H+ + Phosphate + UDP-N-acetylmuramoyl-L-alanyl-D-gamma-glutamyl-meso-2,6-diaminopimelate  (cytosol)
   Genes: WP_026947679.1

102. Alpha-D-glucose cytidylyltransferase (G1PCTYT), EC 2.7.7.33
   CTP + D-Glucose 1-phosphate + H+ <-> Diphosphate + CDP-glucose  (cytosol)

103. CDP glucose 4 6 dehydratase (CDPGLC46DH), EC 4.2.1.45
   CDP-glucose -> H2O + CDP-4-dehydro-6-deoxy-D-glucose  (cytosol)

104. CDP 4 dehydro 6 deoxyglucose reductase (CDP4D6DGLCRx)
   H+ + Nicotinamide adenine dinucleotide - reduced + CDP-4-dehydro-6-deoxy-D-glucose -> H2O + Nicotinamide adenine dinucleotide + CDP-4-dehydro-3-6-dideoxy-D-glucose  (cytosol)

105. CDP abequose synthase (CDPABEQS)
   H+ + Nicotinamide adenine dinucleotide - reduced + CDP-4-dehydro-3-6-dideoxy-D-glucose -> Nicotinamide adenine dinucleotide + CDP-abequose  (cytosol)

106. Glucose-1-phosphate thymidylyltransferase (G1PTT), EC 2.7.7.24
   DTTP + D-Glucose 1-phosphate + H+ -> DTDPglucose + Diphosphate  (cytosol)
   Genes: WP_026946469.1 or WP_051260848.1

107. DTDPglucose 4,6-dehydratase (TDPGDH), EC 4.2.1.46
   DTDPglucose -> DTDP-4-dehydro-6-deoxy-D-glucose + H2O  (cytosol)
   Genes: WP_026944775.1 or WP_026945040.1 or WP_026945114.1 or WP_026945982.1

108. DTDP-4-dehydrorhamnose 3,5-epimerase (TDPDRE), EC 5.1.3.13
   DTDP-4-dehydro-6-deoxy-D-glucose -> DTDP-4-dehydro-6-deoxy-L-mannose  (cytosol)
   Genes: WP_026946273.1

109. DTDP-4-dehydrorhamnose reductase (TDPDRR), EC 1.1.1.133
   DTDP-4-dehydro-6-deoxy-L-mannose + H+ + Nicotinamide adenine dinucleotide phosphate - reduced -> DTDP-L-rhamnose + Nicotinamide adenine dinucleotide phosphate  (cytosol)
   Genes: WP_035483891.1

110. UTP-glucose-1-phosphate uridylyltransferase (irreversible) (GALUi), EC 2.7.7.9
   D-Glucose 1-phosphate + H+ + UTP -> Diphosphate + UDPglucose  (cytosol)

111. UDPglucose 6-dehydrogenase (UDPGD), EC 1.1.1.22
   H2O + 2 Nicotinamide adenine dinucleotide + UDPglucose -> 3 H+ + 2 Nicotinamide adenine dinucleotide - reduced + UDP-D-glucuronate  (cytosol)
   Genes: WP_026944732.1

112. Glutamine-fructose-6-phosphate transaminase (GF6PTA), EC 2.6.1.16
   D-Fructose 6-phosphate + L-Glutamine -> D-Glucosamine 6-phosphate + L-Glutamate  (cytosol)
   Genes: WP_026946333.1

113. Phosphoglucosamine mutase (PGAMT), EC 5.4.2.10
   D-Glucosamine 1-phosphate <-> D-Glucosamine 6-phosphate  (cytosol)

114. Myo-inositol 1-phosphatase (MI1PP), EC 3.1.3.25
   H2O + 1D-myo-Inositol 1-phosphate -> Myo-Inositol + Phosphate  (cytosol)
   Genes: WP_026946253.1

115. O-antigen Acetyl-Transferase (OACT)
   Acetyl-CoA + Undecaprenyl diphosphate galactose-rhamnose-mannose-abequose -> Coenzyme A + Undecaprenyl diphosphate galactose-rhamnose-mannose-abequose-acetyl  (cytosol)

116. Undecaprenyl-diphosphatase (UDCPDP)
   H2O + Undecaprenyl diphosphate -> H+ + Phosphate + Undecaprenyl phosphate  (cytosol)
   Genes: WP_026948046.1

117. Undecaprenyl-diphosphatase (periplasm) (UDCPDPex)
   H2O + Undecaprenyl diphosphate -> H+ + Phosphate + Undecaprenyl phosphate  (extracellular space)
   Genes: WP_026948046.1

118. GDP-mannose phyrophosphatase (GDPMNP), EC 3.6.1.21
   GDP-D-mannose + H2O -> GMP + 2 H+ + D-Mannose 1-phosphate  (cytosol)
   Genes: WP_026947116.1

119. Mannose-1-phosphate guanylyltransferase (GDP) (MAN1PT2), EC 2.7.7.22
   GDP + H+ + D-Mannose 1-phosphate -> GDP-D-mannose + Phosphate  (cytosol)
   Genes: WP_026947290.1 or WP_026947351.1